# Other glycan degradation - Desulfosporosinus meridiei
KEGG pathway dmi00511
Organism: Desulfosporosinus meridiei (Prokaryotes > Bacteria > Clostridia > Desulfosporosinus)
Projected from a reference pathway through KEGG orthologs, so not all of it need apply to this organism.
Class: Metabolism > Glycan biosynthesis and metabolism

Genes
- Desmer_3863: beta-galactosidase/beta-glucuronidase [K01190; EC 3.2.1.23]
